MapMan bin: Protein biosynthesis > organelle machinery > plastidial ribosome > small ribosomal subunit proteome > component psRPS5
Species: Coffea canephora
Database: MapMan bin assignment (PLAZA 5.0)
Identifier: 17.7.2.2.5
Parent bin: Protein biosynthesis > organelle machinery > plastidial ribosome > small ribosomal subunit proteome

Genes assigned to this bin (2):
- Cc02_g13560
- Cc02_g13570
